Organism: Bradyrhizobium cytisi. Proteins placed by automatic annotation (unreviewed entries).

Member: diacylglycerol O-acyltransferase (EC 2.3.1.20). Genes: FXB38_01070 (A0A5S4X676)
  an acyl-CoA + a 1,2-diacyl-sn-glycerol = a triacyl-sn-glycerol + CoA [RHEA:10868]

Pathway: triacylglycerol biosynthesis (glycerolipid metabolism) in Bradyrhizobium cytisi.
